Organism: Aegilops tauschii
Source: MapMan bin assignment (PLAZA 5.0)

Genes assigned to this bin (1):
- AET6Gv20254200

MapMan bin: Coenzyme metabolism > coenzyme A biosynthesis > phosphopantetheine adenylyl transferase
Identifier: 7.4.5
Parent bin: Coenzyme metabolism > coenzyme A biosynthesis
